# Nucleotide metabolism > purines > catabolism > allantoinase

Organism: Physcomitrium patens
Source: MapMan bin assignment (PLAZA 5.0)

Genes assigned to this bin (5):
- LOC112292847 (allantoinase)
- LOC112291876 (allantoinase)
- Pp3s42_40
- LOC112294576 (allantoinase)
- Pp3s46_240

Identifier: 6.1.5.7
Parent bin: Nucleotide metabolism > purines > catabolism
